RNA Polymerase II Transcription Elongation

Organism: Schizosaccharomyces pombe
Source: Reactome R-SPO-75955; GO: transcription elongation by RNA polymerase II (GO:0006368)

Inferred computationally, by protein orthology, from the curated human pathway; names of forms and residue numbers follow that pathway's proteins.

References, PMID: 11018013, 12676794, 14550628

Part of: RNA Polymerase II Transcription
Child pathways:
- Formation of the Early Elongation Complex

Members (sub-pathways included) (29): cbc1, cbc2, crk1, fcp1, mcs2, pmh1, ptr8, rad15, rpb1, rpb10, rpb11, rpb2, rpb3, rpb4, rpb5, rpb6, rpb7, rpb8, rpb9, rpc10, spt4, spt5, ssl1, tfb1, tfb2, tfb4, tfb5, tfg1, tfg2